Protoporphyrin-IX biosynthesis in Pseudomonas taeanensis MS-3

Class: Porphyrin-containing compound metabolism. Proteins placed by automatic annotation (unreviewed entries).

Sub-pathway: 5-aminolevulinate from L-glutamyl-tRNA(Glu)
Step 1 of 2: glutamyl-tRNA reductase (EC 1.2.1.70). Genes: hemA (TMS3_0108510, A0A0A1YKS2)
  (S)-4-amino-5-oxopentanoate + tRNA(Glu) + NADP(+) = L-glutamyl-tRNA(Glu) + NADPH + H(+) [RHEA:12344]
Step 2 of 2: glutamate-1-semialdehyde 2,1-aminomutase (EC 5.4.3.8). Genes: hemL (TMS3_0123345, A0A0A1YEU7)
  (S)-4-amino-5-oxopentanoate = 5-aminolevulinate [RHEA:14265]

Sub-pathway: 5-aminolevulinate from glycine
Step 1 of 1: 5-aminolevulinate synthase (EC 2.3.1.37). Genes: TMS3_0120265 (A0A0A1YHS4)
  succinyl-CoA + glycine + H(+) = 5-aminolevulinate + CO2 + CoA [RHEA:12921]

Sub-pathway: coproporphyrinogen-III from 5-aminolevulinate
Step 1 of 4: porphobilinogen synthase (EC 4.2.1.24). Genes: TMS3_0104325 (A0A0A1YPW6)
  2 5-aminolevulinate = porphobilinogen + 2 H2O + H(+) [RHEA:24064]
Step 2 of 4: hydroxymethylbilane synthase (EC 2.5.1.61). Genes: hemC (TMS3_0104245, A0A0A1YML8)
  4 porphobilinogen + H2O = hydroxymethylbilane + 4 NH4(+) [RHEA:13185]
Step 3 of 4: uroporphyrinogen-III synthase (EC 4.2.1.75). Genes: TMS3_0104250 (A0A0A1YPV5)
  hydroxymethylbilane = uroporphyrinogen III + H2O [RHEA:18965]
Step 4 of 4: uroporphyrinogen decarboxylase (EC 4.1.1.37). Genes: hemE (TMS3_0105465, A0A0A1YNA3)
  uroporphyrinogen III + 4 H(+) = coproporphyrinogen III + 4 CO2 [RHEA:19865]

Sub-pathway: protoporphyrinogen-IX from coproporphyrinogen-III (AdoMet route)
Step 1 of 1: coproporphyrinogen dehydrogenase (EC 1.3.98.3). Genes: TMS3_0117240 (A0A0A1YGY6)
  coproporphyrinogen III + 2 S-adenosyl-L-methionine = protoporphyrinogen IX + 2 5'-deoxyadenosine + 2 L-methionine + 2 CO2 [RHEA:15425]

Sub-pathway: protoporphyrinogen-IX from coproporphyrinogen-III (O2 route)
Step 1 of 1: coproporphyrinogen oxidase (EC 1.3.3.3). Genes: hemF (TMS3_0102715, A0A0A1YQ55)
  coproporphyrinogen III + O2 + 2 H(+) = protoporphyrinogen IX + 2 CO2 + 2 H2O [RHEA:18257]

Sub-pathway: protoporphyrin-IX from protoporphyrinogen-IX
Step 1 of 1. Genes: TMS3_0100040 (A0A0A1YMR4)
  protoporphyrinogen IX + 3 A = protoporphyrin IX + 3 AH2 [RHEA:62000]
